phaeogem Chordaria linearis: superpathway of nicotine biosynthesis
Organism: Chordaria linearis
3 reactions and 5 genes.

1. L-aspartate oxidase
   L-aspartate + dioxygen => H+ + 2-iminosuccinate + hydrogen peroxide  (cytosol)
   Genes: C_linearis_contig68_14155_1

2. quinolinate synthase
   2-iminosuccinate + glycerone phosphate => quinolinate + 2 H2O + phosphate  (cytosol)
   Genes: C_linearis_contig36_9088_1

3. Nicotinate-nucleotide:pyrophosphate phosphoribosyltransferase
   5-phospho-α-D-ribose 1-diphosphate + quinolinate + 2 H+ => β-nicotinate D-ribonucleotide + diphosphate + CO2  (cytosol)
   Genes: (C_linearis_contig25_6310_1) or (C_linearis_contig9_16535_1) or (C_linearis_contig97_17112_1)

Genes: C_linearis_contig68_14155_1, C_linearis_contig36_9088_1, C_linearis_contig25_6310_1, C_linearis_contig9_16535_1, C_linearis_contig97_17112_1